Haemophilus influenzae NCTC12699
================================

Carbohydrate-active enzymes of this genome, by CAZy family (locus or protein name [GenBank protein]).
Taxonomy ID: 727
Lineage: cellular organisms; Bacteria; Pseudomonadati; Pseudomonadota; Gammaproteobacteria; Pasteurellales; Pasteurellaceae; Haemophilus
Glycoside Hydrolases (GH) in 12 proteins; GlycosylTransferases (GT) in 27 proteins; Carbohydrate Esterases (CE) in 2 proteins; Carbohydrate-Binding Modules (CBM) in 4 proteins

GH3 (1): NCTC12699_01555 (NagZ) [VEB29119.1]
GH19 (1): NCTC12699_01064 (fragment) [VEB28642.1]
GH23 (3): NCTC12699_00475 (MltF) [VEB28092.1]; NCTC12699_01766 (EmtA) [VEB29322.1]; NCTC12699_01693 (SlT) [VEB29253.1]
GH31 (1): NCTC12699_00759 (YicI) [VEB28351.1]
GH77 (1): NCTC12699_01012 (MalQ) [VEB28590.1]
GH102 (1): NCTC12699_00668 (MltA) [VEB28273.1]
GHnc (2): NCTC12699_00628 [VEB28237.1]; NCTC12699_00249 (YceG) [VEB27879.1]
GT2 (4): NCTC12699_00070 (LgtF) [VEB27712.1]; NCTC12699_00870 [VEB28454.1]; NCTC12699_01232 (LgtD) [VEB28805.1]; NCTC12699_00869 [VEB28453.1]
GT4 (2): NCTC12699_00169 (Orf3) (fragment) [VEB27799.1]; NCTC12699_00867 (TagE) [VEB28451.1]
GT5 (1): NCTC12699_01016 (GlgA) [VEB28594.1]
GT8 (1): NCTC12699_00450 (LgtC) [VEB28068.1]
GT9 (3): NCTC12699_00197 (WaaQ) [VEB27827.1]; NCTC12699_01414 (RfaF) [VEB28979.1]; NCTC12699_00447 (RfaQ) [VEB28065.1]
GT19 (1): NCTC12699_01459 (LpxB) [VEB29024.1]
GT25 (5): NCTC12699_00171 (Lex1_1) [VEB27801.1]; NCTC12699_00167 (Lic2A) [VEB27797.1]; NCTC12699_00868 [VEB28452.1]; NCTC12699_01759 (LpsA) [VEB29318.1]; NCTC12699_01773 [VEB29329.1]
GT28 (1): NCTC12699_01383 (MurG) [VEB28948.1]
GT30 (1): NCTC12699_00071 (WaaA) [VEB27713.1]
GT35 (1): NCTC12699_01017 (GlgP) [VEB28595.1]
GT42 (1): NCTC12699_00353 (Lex1_2) [VEB27978.1]
GT51 (3): NCTC12699_01691 (PbpD) [VEB29251.1]; NCTC12699_00839 (MrcB) [VEB28424.1]; NCTC12699_00265 (MrcA) [VEB27894.1]
GT52 (1): NCTC12699_00866 (LsT) [VEB28450.1]
GT119 (2): NCTC12699_01384 (FtsW) [VEB28949.1]; NCTC12699_00783 (MrdB) [VEB28374.1]
CE9 (1): NCTC12699_00576 (NagA) [VEB28188.1]
CE11 (1): NCTC12699_01377 (LpxC) [VEB28942.1]
CBM48+GH13 (2): NCTC12699_01013 (GlgB) [VEB28591.1]; NCTC12699_01014 (GlgX) [VEB28592.1]
CBM50 (1): NCTC12699_00024 (NlpD) [VEB27666.1]
CBM50+CBM50 (1): NCTC12699_00746 (AmiB) [VEB28338.1]